Metabolic network rhea_FLAPJ of Flavobacterium psychrophilum (strain ATCC 49511 / DSM 21280 / CIP 103535 / JIP02/86): one group of reactions.

- 2-succinyl-5-enolpyruvyl-6-hydroxy-3-cyclohexene-1-carboxylic-acid synthase: 2-oxoglutarate + H(+) + isochorismate <=> CO2 + 5-enolpyruvoyl-6-hydroxy-2-succinyl-cyclohex-3-ene-1-carboxylate [generic compartment 1]. Genes: FP1676
- transaldolase: beta-D-fructose 6-phosphate + D-erythrose 4-phosphate <=> D-glyceraldehyde 3-phosphate + D-sedoheptulose 7-phosphate [generic compartment 1]. Genes: FP1048

Group: Transferases: transferring aldehyde or ketonic groups (EC 2.2)
